Pathway: Sulfur relay system - Anastrepha ludens (Mexican fruit fly)
KEGG pathway alud04122
Organism: Anastrepha ludens (Mexican fruit fly) (Eukaryotes > Animals > Insects > Diptera)
The steps and any description are KEGG's general ones. This genome's genes are matched to them by orthology.
Class: Genetic Information Processing > Folding, sorting and degradation

Ubiquitin and ubiquitin-like proteins (Ubls) are signalling messengers that control many cellular functions, such as cell proliferation, apoptosis, and DNA repair. It is suggested that Ub-protein modification evolved from prokaryotic sulfurtransfer systems. Molybdenum cofactor (Moco) and thiamin are sulfur-containing cofactors whose biosynthesis includes a key sulfur transfer step that uses unique sulfur carrier proteins, MoaD and ThiS. Ubiquitin, MoaD, and ThiS are all structurally related proteins whose C-termini are activated through adenylation by homologous E1-like enzymes. s2T biosynthesis may share similar chemistry with Moco and thiamin synthesis. In Saccharomyces cerevisiae, Urm1 and Uba4 function as part of a ubl protein conjugation system, though they have sequence homology to bacterial sulfur-transfer enzymes and the ability to function in sulfur transfer.

[Interactions and regulation (reference wiring, genes placed by orthology)]
- Key: -> activation, -| inhibition, => induced expression, =| repressed expression, --- binding, -+- dissociation, ..> indirect effect, -/- lost interaction, ... state change.
- Ctu1 -> Ctu2
- Nfs1 -> Uba4
- Urm1 -> Uba4
- Mocs2B --- Uba4; Mocs2A

[Genes]
- Nfs1 (128865317): cysteine desulfurase, mitochondrial [K04487; EC 2.8.1.7]
- Urm1 (128861489): ubiquitin-related modifier 1 homolog [K12161]
- Uba4 (128868287): adenylyltransferase and sulfurtransferase MOCS3 [K11996; EC 2.7.7.80, 2.8.1.11]
- Ctu1 (128866084): cytoplasmic tRNA 2-thiolation protein 1 [K14168; EC 2.7.7.-]
- Ctu2 (128862834): cytoplasmic tRNA 2-thiolation protein 2 [K14169]
- Mocs2A (128871862): molybdopterin synthase sulfur carrier subunit [K21232]
- Mocs2B (128871860): molybdopterin synthase catalytic subunit [K03635; EC 2.8.1.12]
